MapMan bin: Multi-process regulation > pyrophosphate homeostasis > cytosolic pyrophosphatase
Species: Sorghum bicolor
Database: MapMan bin assignment (PLAZA 5.0)
Identifier: 27.6.1
Parent bin: Multi-process regulation > pyrophosphate homeostasis

Genes assigned to this bin (5):
- LOC110434899 (soluble inorganic pyrophosphatase)
- LOC110436320 (soluble inorganic pyrophosphatase)
- LOC8064933 (soluble inorganic pyrophosphatase 1)
- LOC8068691 (soluble inorganic pyrophosphatase 4)
- LOC8072495 (soluble inorganic pyrophosphatase)
